Organism: Aliishimia ponticola. Proteins placed by automatic annotation (unreviewed entries).

Sub-pathway: L-homocysteine from O-succinyl-L-homoserine
Step 1 of 1. Genes: metZ (E4Z66_10825, A0A4S4ND42)
  O-succinyl-L-homoserine + hydrogen sulfide = L-homocysteine + succinate [RHEA:27826]

Sub-pathway: L-homoserine from L-aspartate
Step 1 of 3: aspartate kinase (EC 2.7.2.4). Genes: E4Z66_10145 (A0A4S4NCU6)
  L-aspartate + ATP = 4-phospho-L-aspartate + ADP [RHEA:23776]
Step 2 of 3: aspartate-semialdehyde dehydrogenase (EC 1.2.1.11). Genes: asd (E4Z66_06505, A0A4S4NB39)
  L-aspartate 4-semialdehyde + phosphate + NADP(+) = 4-phospho-L-aspartate + NADPH + H(+) [RHEA:24284]

Sub-pathway: L-methionine from L-homocysteine (MetH route)
Step 1 of 1: methionine synthase (EC 2.1.1.13). Genes: metH (E4Z66_03475, A0A4S4NG70)
  (6S)-5-methyl-5,6,7,8-tetrahydrofolate + L-homocysteine = (6S)-5,6,7,8-tetrahydrofolate + L-methionine [RHEA:11172]

Sub-pathway: O-acetyl-L-homoserine from L-homoserine
Step 1 of 1: homoserine O-acetyltransferase (EC 2.3.1.31). Genes: metAA (E4Z66_02260, A0A4S4NHR7)
  L-homoserine + acetyl-CoA = O-acetyl-L-homoserine + CoA [RHEA:13701]

Not placed at a step:
Other members. Genes: E4Z66_11475 (A0A4S4N900)

Pathway: L-methionine biosynthesis via de novo pathway (amino-acid biosynthesis) in Aliishimia ponticola.
